Lipoprotein biosynthesis (signal peptide cleavage) in Caldicellulosiruptor changbaiensis

Class: Protein modification. Proteins placed by automatic annotation (unreviewed entries).

Other members. Genes: lspA (ELD05_02285, A0A3T0D403), lspA (ELD05_06605, A0A3T0D5Q9)
